Isopentenyl diphosphate biosynthesis via mevalonate pathway in Legionella londiniensis

Class: Isoprenoid biosynthesis. Proteins placed by automatic annotation (unreviewed entries).

Other members. Genes: Llon_0702 (A0A0W0VP66)
